Organism: Edaphochlamys debaryana. Proteins placed by automatic annotation (unreviewed entries).

Sub-pathway: pyridoxal 5'-phosphate from pyridoxamine 5'-phosphate
Step 1 of 1: NAD(P)H-hydrate epimerase (EC 5.1.99.6). Genes: HYH03_018422 (A0A836BPE3)
  (6R)-NADHX = (6S)-NADHX [RHEA:32215]
  (6R)-NADPHX = (6S)-NADPHX [RHEA:32227]

Not placed at a step:
Other members. Genes: HYH03_015825 (A0A835XIQ4), HYH03_015824 (A0A835XKD2)

Pathway: pyridoxal 5'-phosphate salvage (cofactor metabolism) in Edaphochlamys debaryana.
